A KEGG organism pathway
Organism: Zalophus californianus (California sea lion) (Eukaryotes > Animals > Mammals > Carnivora)
Projected from a reference pathway through KEGG orthologs, so not all of it need apply to this organism.

Interactions and regulation (reference wiring, genes placed by orthology)
* CALM1 group (CALM1, CALML4, CALML6, CALML3, CALM3, CALM2, 113914077 [CALM], 113920384 [CALM], 113922505 [CALM], 113922995 [CALM], 113925822 [CALM], 113929195 [CALM], 113929739 [CALM], 118356210 [CALM]) binds MYO3B/MYO3A.
* MYO3B/MYO3A binds ACTB/ACTG1.
* GNAQ/GNG13 activates PLCB2 group (PLCB2, PLCB3, PLCB1, PLCB4).
* PLCB2 group activates Diacylglycerol and D-myo-Inositol 1,4,5-trisphosphate.
* Diacylglycerol activates PRKCA.
* PRKCA activates TRPC4 by phosphorylation.
* D-myo-Inositol 1,4,5-trisphosphate activates ITPR1.
* Arachidonate activates TRPC4.
* Calcium cation activates PRKCA.
* Calcium cation binds CALM1 group.
* Calcium cation acts indirectly on TRPC4.

Genes
* GRK3 (113912434): beta-adrenergic receptor kinase 2 isoform X1 [K00910; EC 2.7.11.15]
* GRK2 (113914853): beta-adrenergic receptor kinase 1 isoform X1 [K00910; EC 2.7.11.15]
* CALM1 (113908798): calmodulin-1 [K02183]
* CALML4 (113910547): LOW QUALITY PROTEIN: calmodulin-like protein 4 [K02183]
* 113914077: calmodulin [K02183]
* CALML6 (113914445): calmodulin-like protein 6 [K02183]
* 113920384: calmodulin [K02183]
* 113922505: calmodulin [K02183]
* 113922995: calmodulin [K02183]
* CALML3 (113923011): LOW QUALITY PROTEIN: calmodulin-like protein 3 [K02183]
* 113925822: calmodulin [K02183]
* 113929195: calmodulin [K02183]
* 113929739: calmodulin [K02183]
* CALM3 (113936086): calmodulin-3 [K02183]
* CALM2 (113937538): calmodulin-2 [K02183]
* 118356210: calmodulin [K02183]
* PRKCA (113939477): protein kinase C alpha type isoform X1 [K02677; EC 2.7.11.13]
* CAMK2B (113911484): calcium/calmodulin-dependent protein kinase type II subunit beta isoform X1 [K04515; EC 2.7.11.17]
* CAMK2G (113921368): calcium/calmodulin-dependent protein kinase type II subunit gamma isoform X1 [K04515; EC 2.7.11.17]
* CAMK2D (113925843): calcium/calmodulin-dependent protein kinase type II subunit delta isoform X1 [K04515; EC 2.7.11.17]
* CAMK2A (113929050): calcium/calmodulin-dependent protein kinase type II subunit alpha isoform X1 [K04515; EC 2.7.11.17]
* GNG13 (113933485): guanine nucleotide-binding protein G(I)/G(S)/G(O) subunit gamma-13 isoform X1 [K04547]
* GNAQ (113934691): guanine nucleotide-binding protein G(q) subunit alpha [K04634]
* ITPR1 (113918169): inositol 1,4,5-trisphosphate receptor type 1 isoform X1 [K04958]
* TRPC4 (113919669): transient receptor potential cation channel subfamily C member 4 [K04967]
* ACTB (113932833): actin, cytoplasmic 1 [K05692]
* ACTG1 (113939792): actin, cytoplasmic 2 [K05692]
* PLCB2 (113909205): 1-phosphatidylinositol 4,5-bisphosphate phosphodiesterase beta-2 isoform X1 [K05858; EC 3.1.4.11]
* PLCB3 (113915286): 1-phosphatidylinositol 4,5-bisphosphate phosphodiesterase beta-3 [K05858; EC 3.1.4.11]
* PLCB1 (113937245): 1-phosphatidylinositol 4,5-bisphosphate phosphodiesterase beta-1 isoform X1 [K05858; EC 3.1.4.11]
* PLCB4 (113937989): 1-phosphatidylinositol 4,5-bisphosphate phosphodiesterase beta-4 isoform X1 [K05858; EC 3.1.4.11]
* MYO3B (113920990): myosin-IIIb [K08834; EC 2.7.11.1]
* MYO3A (113922114): myosin-IIIa isoform X3 [K08834; EC 2.7.11.1]
* DAGLA (113915353): sn1-specific diacylglycerol lipase alpha [K13806; EC 3.1.1.116]
* DAGLB (113932370): diacylglycerol lipase-beta isoform X1 [K13806; EC 3.1.1.116]
* PPEF2 (113925549): serine/threonine-protein phosphatase with EF-hands 2 [K13807; EC 3.1.3.16]
* PPEF1 (113931493): LOW QUALITY PROTEIN: serine/threonine-protein phosphatase with EF-hands 1 [K13807; EC 3.1.3.16]

Name of this pathway: Phototransduction - fly - Zalophus californianus (California sea lion)
KEGG pathway zca04745
Class: Organismal Systems > Sensory system
